# Protein modification > phosphorylation > protein serine/threonine phosphatase superfamily > PPM/PP2C Mn/Mg-dependent phosphatase families > clade J phosphatase

Organism: Arabidopsis thaliana
Source: MapMan bin assignment (MapMan store resource 532)

Genes assigned to this bin (2):
- AT3G63320 (Protein phosphatase 2C family protein)
- AT3G63340 (kinase superfamily protein)

Identifier: 18.4.25.2.10
Parent bin: Protein modification > phosphorylation > protein serine/threonine phosphatase superfamily > PPM/PP2C Mn/Mg-dependent phosphatase families
